Organism: Corynebacterium pelargi. Proteins placed by automatic annotation (unreviewed entries).

Sub-pathway: malonyl-CoA from acetyl-CoA
Step 1 of 1: biotin carboxylase (EC 6.3.4.14). Genes: accC1 (CPELA_03425, A0A410W7N0)
  N(6)-biotinyl-L-lysyl-[protein] + hydrogencarbonate + ATP = N(6)-carboxybiotinyl-L-lysyl-[protein] + ADP + phosphate + H(+) [RHEA:13501]

Pathway: malonyl-CoA biosynthesis (lipid metabolism) in Corynebacterium pelargi.
